Membrane bioenergetics in Dolichospermum circinale AWQC310F
Subsystem of EMBL GEMs Dolichospermum circinale AWQC310F, a genome-scale metabolic model of Dolichospermum circinale AWQC310F. It holds 3 reactions and 3 genes.
The model file names no subsystems; reactions are grouped by the subsystem or pathway that their identifiers have in BiGG, VMH, KEGG or MetaCyc, so a group may be only a fragment of its pathway.

1. FMN reductase  NADPH dependent
   FMN + H+ + NADPH => NADP+ + Flavin mononucleotide reduced  (cytosol)
   Genes: WP_028084157.1

2. Menauinol oxidase  72 protons
   4 H+ [cytosol] + 0.5 O2 [cytosol] + Menaquinol 7 [cytosol] => H2O [cytosol] + 4 H+ [extracellular space] + Menaquinone 7 [cytosol]

3. NADH dehydrogenase  Menaquinone 7  no proton
   H+ + NADH + Menaquinone 7 => NAD+ + Menaquinol 7  (cytosol)
   Genes: WP_028082484.1 or WP_028082754.1

Genes: WP_028084157.1, WP_028082484.1, WP_028082754.1